Biotin biosynthesis in Streptomyces armeniacus

Class: Cofactor biosynthesis. Proteins placed by automatic annotation (unreviewed entries).

Sub-pathway: 7,8-diaminononanoate from 8-amino-7-oxononanoate (SAM route)
Step 1 of 1: adenosylmethionine--8-amino-7-oxononanoate transaminase (EC 2.6.1.62). Genes: bioA (DVA86_15145, A0A345XQ78)
  (8S)-8-amino-7-oxononanoate + S-adenosyl-L-methionine = S-adenosyl-4-methylsulfanyl-2-oxobutanoate + (7R,8S)-7,8-diammoniononanoate [RHEA:16861]

Sub-pathway: biotin from 7,8-diaminononanoate
Step 1 of 2: dethiobiotin synthase (EC 6.3.3.3). Genes: bioD (DVA86_15140, A0A345XQ77)
  (7R,8S)-7,8-diammoniononanoate + CO2 + ATP = (4R,5S)-dethiobiotin + ADP + phosphate + 3 H(+) [RHEA:15805]
Step 2 of 2: biotin synthase (EC 2.8.1.6). Genes: bioB (DVA86_15150, A0A345XQ79)
  (4R,5S)-dethiobiotin + (sulfur carrier)-SH + 2 reduced [2Fe-2S]-[ferredoxin] + 2 S-adenosyl-L-methionine = (sulfur carrier)-H + biotin + 2 5'-deoxyadenosine + 2 L-methionine + 2 oxidized [2Fe-2S]-[ferredoxin] [RHEA:22060]
